Organism: Vallitalea guaymasensis Ra1766G1, genome GCF_018141425.1 (Clostridia); 1 of 46 orthologous groups of one pathway present.

- Csa3, CRISPR-associated protein Csa3, CARF domain (COG3415): HYG85_RS13180 (WP_212690046.1, 355 aa)
Not found in this genome: Cas3 (COG1203), Csm5 (COG1332), Cmr4 (COG1336), Csm3 (COG1337), Cas2 (COG1343), Cas10 (COG1353), Cmr1 (COG1367), Csm2 (COG1421), Cas4 (COG1468), Csx1 (COG1517), Cas1 (COG1518), Csm4 (COG1567), Cas6 (COG1583), Cmr6 (COG1604), Cas5 (COG1688), Cmr3 (COG1769), Cas7 (COG1857), Cas3 (COG2254), Cmr5 (COG3337), Cas9 (COG3513), Cas7 (COG3649), Csm6 (COG4006), Cas4 (COG4343), Cas6a (COG5551), Cas10d (COG5930), Cas12a (COG5931), Cas3f (COG5932), Cas5f (COG5933), Cas6e (COG5934), Cas6f (COG5935), Cas7f (COG5936), Cas8a4 (COG5937), Cas8b1 (COG5938), Cas8b2 (COG5939), Cas8b3 (COG5940), Cas8c (COG5941), Cas8e (COG5942), Cas8f (COG5943), Cas8g1 (COG5944), Csb1gr7 (COG5945), Csb5gr5 (COG5946), Csc1gr5 (COG5947), Csc2gr7 (COG5948), Cse2gr11 (COG5949), Csx10gr5 (COG5950)

Pathway or system: CRISPR-Cas system.
